Alanine biosynthesis III

Organism: Cannabis sativa
Source: Plant Reactome R-CSC-1119319; GO: alanine biosynthetic process (GO:0006523)

Inferred computationally, by protein orthology, from the curated rice pathway; names of forms and residue numbers follow that pathway's proteins.

Parent pathway: Amino acid biosynthesis

Steps:

Step 1: Conversion of L-Cys to L-Ala
Reaction: a protein L-cysteine + L-Cys → L-Ala + a protein-S-sulfanylcysteine
Takes place in: mitochondrial matrix
Catalyst: LOC115712220, cysteine desulfurase activity (EC 2.8.1.7)
Where:
  L-Cys = L-cysteine zwitterion
  L-Ala = L-alanine zwitterion

Genes (1): LOC115712220